Organism: Halarchaeum acidiphilum MH1-52-1. Proteins placed by automatic annotation (unreviewed entries).

Sub-pathway: carbamoyl phosphate from bicarbonate
Step 1 of 1: carbamoyl-phosphate synthase (glutamine-hydrolyzing) (EC 6.3.5.5). Genes: carA (MBEHAL_0548, U3AAJ5)
  hydrogencarbonate + L-glutamine + 2 ATP + H2O = carbamoyl phosphate + L-glutamate + 2 ADP + phosphate + 2 H(+) [RHEA:18633]
  L-glutamine + H2O = L-glutamate + NH4(+) [RHEA:15889]
Step 1 of 1: carbamoyl-phosphate synthase (glutamine-hydrolyzing) (EC 6.3.5.5); carbamoyl-phosphate synthase (ammonia) (EC 6.3.4.16). Genes: carB (MBEHAL_0547, U2YSS7)
  hydrogencarbonate + L-glutamine + 2 ATP + H2O = carbamoyl phosphate + L-glutamate + 2 ADP + phosphate + 2 H(+) [RHEA:18633]
  hydrogencarbonate + NH4(+) + 2 ATP = carbamoyl phosphate + 2 ADP + phosphate + 2 H(+) [RHEA:18029]

Sub-pathway: L-arginine from L-ornithine and carbamoyl phosphate
Step 2 of 3: argininosuccinate synthase (EC 6.3.4.5). Genes: argG (MBEHAL_2038, U3AES4)
  L-citrulline + L-aspartate + ATP = 2-(N(omega)-L-arginino)succinate + AMP + diphosphate + H(+) [RHEA:10932]
Step 3 of 3: argininosuccinate lyase (EC 4.3.2.1). Genes: argH (MBEHAL_2039, U3A6I9)
  2-(N(omega)-L-arginino)succinate = fumarate + L-arginine [RHEA:24020]

Not placed at a step:
Member: [amino-group carrier protein]-L-2-aminoadipate 6-kinase (EC 2.7.2.17); [amino-group carrier protein]-L-glutamate 6-kinase (EC 2.7.2.19). Genes: lysZ (MBEHAL_0652, U2YT29)
  [amino-group carrier protein]-C-terminal-N-(1,4-dicarboxybutan-1-yl)-L-glutamine + ATP = [amino-group carrier protein]-C-terminal-N-(1-carboxy-5-phosphooxy-5-oxopentan-1-yl)-L-glutamine + ADP [RHEA:41944]
  [amino-group carrier protein]-C-terminal-gamma-(L-glutamyl)-L-glutamate + ATP = [amino-group carrier protein]-C-terminal-gamma-(5-phospho-L-glutamyl)-L-glutamate + ADP [RHEA:52632]
Member: [amino-group carrier protein]-6-phospho-L-2-aminoadipate reductase (EC 1.2.1.103); [amino-group carrier protein]-5-phospho-L-glutamate reductase (EC 1.2.1.106). Genes: lysY (MBEHAL_2042, U2YWX2)
  [amino-group carrier protein]-C-terminal-N-(1-carboxy-5-oxopentan-1-yl)-L-glutamine + phosphate + NADP(+) = [amino-group carrier protein]-C-terminal-N-(1-carboxy-5-phosphooxy-5-oxopentan-1-yl)-L-glutamine + NADPH + H(+) [RHEA:41948]
  [amino-group carrier protein]-C-terminal-gamma-(L-glutamyl-5-semialdehyde)-L-glutamate + phosphate + NADP(+) = [amino-group carrier protein]-C-terminal-gamma-(5-phospho-L-glutamyl)-L-glutamate + NADPH + H(+) [RHEA:52668]
Member: [amino group carrier protein]-gamma-(L-lysyl)-L-glutamate aminotransferase (EC 2.6.1.118); [amino-group carrier protein]-gamma-(L-ornithyl)-L-glutamate aminotransferase (EC 2.6.1.124). Genes: lysJ (MBEHAL_2043, U3AET0)
  [amino-group carrier protein]-C-terminal-gamma-(L-lysyl)-L-glutamate + 2-oxoglutarate = [amino-group carrier protein]-C-terminal-N-(1-carboxy-5-oxopentan-1-yl)-L-glutamine + L-glutamate [RHEA:41952]
  [amino-group carrier protein]-C-terminal-gamma-(L-ornithyl)-L-glutamate + 2-oxoglutarate = [amino-group carrier protein]-C-terminal-gamma-(L-glutamyl-5-semialdehyde)-L-glutamate + L-glutamate [RHEA:52672]
Member: [amino group carrier protein]-ornithine hydrolase (EC 3.5.1.132); [amino group carrier protein]-lysine hydrolase (EC 3.5.1.130). Genes: lysK (MBEHAL_2044, U3A6J4)
  [amino-group carrier protein]-C-terminal-gamma-(L-ornithyl)-L-glutamate + H2O = [amino-group carrier protein]-C-terminal-L-glutamate + L-ornithine [RHEA:52676]
  [amino-group carrier protein]-C-terminal-gamma-(L-lysyl)-L-glutamate + H2O = [amino-group carrier protein]-C-terminal-L-glutamate + L-lysine [RHEA:48684]

Pathway: L-arginine biosynthesis (amino-acid biosynthesis) in Halarchaeum acidiphilum MH1-52-1.
